Target: SLC29A1
Organism: Homo sapiens
Evidence: text mining, prediction, high-throughput screens or automatic expansion of pathway diagrams; not curated as such by hand
Identifier: Q99808
Protein name: Equilibrative nucleoside transporter 1

Text-mined or predicted regulation:
DDIT3 (DNA damage-inducible transcript 3 protein) induces transcription of SLC29A1 [ExTRI; PMID 20032083]
DDIT3 (DDIT3 upstream open reading frame protein) induces transcription of SLC29A1 [ExTRI; PMID 20032083]
MAZ (Myc-associated zinc finger protein) induces transcription of SLC29A1 [ExTRI, GEREDB, ReMap, DoRothEA confidence D; PMID 11027664]
TP53 (Cellular tumor antigen p53) induces transcription of SLC29A1 [GEREDB; PMID 12416024]
Transcription factors without a cited paper, each regulates transcription of SLC29A1: ATF7, BHLHE40, CEBPD, CTCFL, CUX1, ESR2, GFI1B, IRF2, MXI1, NEUROD1, TFDP1, TWIST1, ZBTB7A, ZKSCAN1 [ReMap, DoRothEA confidence D]; CTCF [ENCODE-distal, PAZAR, DoRothEA confidence D]; E2F4, EGR1, FOS, FOXA1, HNF4A, SPI1, STAT1, TFAP2C, ZNF263 [PAZAR, DoRothEA confidence D]; EP300, RAD21 [ENCODE-distal]; ESR1 [HOCOMOCO, JASPAR, PAZAR, DoRothEA confidence C]; MITF [ARACNe-GTEx, PAZAR, DoRothEA confidence D]